Annulohypoxylon maeteangense CBS 123835 v1.0 (Annmae1)

Carbohydrate-active enzymes of this genome, by CAZy family (JGI protein ids).
Taxonomy ID: 1927788
Lineage: cellular organisms; Eukaryota; Opisthokonta; Fungi; Dikarya; Ascomycota; saccharomyceta; Pezizomycotina; leotiomyceta; sordariomyceta; Sordariomycetes; Xylariomycetidae; Xylariales; Hypoxylaceae; Annulohypoxylon
PMID: 34797921
Glycoside Hydrolases (GH) in 253 proteins; GlycosylTransferases (GT) in 93 proteins; Polysaccharide Lyases (PL) in 12 proteins; Carbohydrate Esterases (CE) in 29 proteins; Auxiliary Activitys (AA) in 88 proteins; Carbohydrate-Binding Modules (CBM) in 47 proteins

GH1 (1): 104249
GH2 (9): 148919; 154972; 151534; 172256; 186808; 82113; 169771; 137355; 154220
GH3 (20): 84002; 162887; 174428; 97735; 174801; 181268; 134119; 168086; 171390; 192134; 154304; 162163; 189923; 195819; 191822; 155971; 166665; 176961; 119652; 172248
GH5 (15): 145475; 198997; 178605; 149527; 178997; 180828; 167157; 151469; 49232; 92730; 154602; 143947; 158759; 115996; 181423
GH6 (2): 161114; 180159
GH7 (4): 163631; 95951; 190915; 168383
GH10 (2): 184036; 102535
GH11 (2): 186593; 188214
GH13 (4): 174783; 112642; 162639; 176726
GH13+GH133 (1): 150000
GH15 (1): 151498
GH15+CBM20 (1): 146086
GH16 (15): 181369; 89504; 108416; 104769; 197744; 149920; 151674; 81385; 166683; 131815; 191645; 95767; 9631; 28914; 165549
GH16+CBM1 (1): 1979
GH17 (7): 6968; 160830; 65241; 183152; 103768; 165938; 185438
GH18 (13): 172961; 159267; 170549; 190610; 103569; 75481; 180514; 159443; 154477; 74299; 172874; 6230; 174253
GH18+CBM18 (1): 59813
GH18+CBM18+GH18 (1): 111123
GH20 (2): 17725; 156175
GH27 (1): 155111
GH27+CBMnc (1): 167342
GH28 (4): 179721; 164282; 193350; 198549
GH29 (2): 192688; 172412
GH30 (4): 98433; 186064; 177450; 178666
GH31 (5): 129812; 97765; 172838; 165451; 178785
GH32 (1): 181407
GH35 (5): 159430; 125423; 157568; 171950; 165095
GH36 (2): 49509; 164716
GH37 (2): 175217; 171726
GH38 (1): 149622
GH43 (12): 178244; 154109; 164633; 197212; 172538; 152246; 48710; 164920; 187448; 189267; 160672; 194867
GH43+CBM35 (3): 199058; 178903; 159363
GH43+CBM91 (3): 181577; 42275; 155873
GH43+CBMnc (3): 150101; 155528; 54604
GH45 (1): 170613
GH47 (8): 14988; 48411; 175592; 168533; 49854; 97142; 173495; 117249
GH51 (2): 163470; 113521
GH53 (1): 183154
GH54+CBM42 (1): 160550
GH55 (6): 195784; 199265; 137696; 105816; 171427; 93671
GH62 (1): 112227
GH63 (1): 165602
GH64 (3): 118526; 181330; 92841
GH67 (1): 118129
GH71 (2): 100802; 193714
GH72 (4): 160943; 164678; 162469; 142648
GH72+CBM43 (2): 95822; 176506
GH74 (1): 155388
GH75 (1): 155199
GH76 (11): 180373; 11934; 153624; 32728; 176074; 22855; 188175; 120866; 193076; 184611; 27842
GH78 (4): 170470; 195338; 32885; 154616
GH79 (5): 185378; 200075; 103303; 48608; 170721
GH81 (1): 185408
GH92 (7): 151923; 57465; 130780; 155168; 190745; 158273; 160842
GH93 (4): 164615; 135294; 158803; 165117
GH94 (1): 95914
GH95 (1): 189978
GH105 (3): 54361; 29049; 159654
GH115 (1): 176036
GH125 (3): 158192; 863; 155204
GH127 (1): 181529
GH128 (4): 127570; 169583; 174798; 182230
GH131 (1): 157338
GH132 (2): 15721; 40014
GH142 (1): 148362
GH154 (1): 165626
GH195 (1): 154018
GHnc (7): 164299; 170255; 194025; 198297; 187905; 196830; 163372
GT1 (10): 161293; 164747; 172515; 180281; 31881; 110016; 178258; 186465; 77774; 144976
GT2 (12): 100739; 183391; 11784; 152434; 148622; 182107; 162116; 150893; 152439; 191487; 153627; 188085
GT3 (1): 190649
GT4 (5): 175761; 83199; 144118; 47708; 164023
GT8 (3): 169106; 173492; 163924
GT15 (6): 19431; 140055; 9282; 79890; 12980; 198072
GT17 (1): 175227
GT20 (3): 186761; 158313; 150080
GT21 (1): 35108
GT22 (4): 174319; 157291; 152249; 17299
GT24 (1): 83897
GT31 (2): 181109; 175298
GT32 (2): 102812; 125677
GT33 (1): 177465
GT34 (2): 7945; 163402
GT35 (1): 150243
GT39 (3): 195727; 6222; 159683
GT41 (1): 181963
GT48 (1): 83694
GT50 (1): 57750
GT57 (2): 181351; 148884
GT58 (1): 153154
GT59 (1): 151915
GT62 (4): 166622; 1646; 7275; 187903
GT66 (1): 175207
GT69 (2): 148995; 154488
GT76 (1): 154205
GT90 (5): 170352; 175296; 151806; 187157; 156854
GT139 (1): 164922
GTnc (14): 180502; 196101; 137351; 171719; 172784; 36494; 200164; 176669; 153882; 187443; 175573; 198361; 160851; 70411
PL1 (2): 184880; 198510
PL3 (1): 116935
PL4 (5): 158103; 152958; 184117; 198430; 154532
PL20 (2): 157551; 30467
PL26 (1): 73608
PL42 (1): 60068
CE1 (4): 189092; 160701; 153753; 158583
CE3 (2): 194507; 193582
CE4 (3): 158203; 174260; 149225
CE5 (7): 19792; 200559; 192751; 160791; 149044; 108433; 115037
CE8+CE8 (1): 154525
CE9 (1): 155968
CE12 (2): 77845; 631
CE15 (3): 173097; 191357; 50617
CE16 (1): 160783
CEnc (3): 159554; 155734; 160047
AA1 (9): 166305; 179888; 158650; 195652; 195529; 154142; 153828; 181558; 200070
AA2 (4): 11056; 183411; 93234; 198062
AA3 (28): 167293; 166719; 180948; 62978; 162903; 185197; 187441; 155358; 119511; 165254; 184925; 35379; 29144; 119510; 84282; 180697; 197813; 194702; 167720; 187314; 154340; 120599; 170002; 182749; 73715; 158598; 196584; 156102
AA4 (3): 158644; 28153; 193672
AA5 (1): 150857
AA6 (1): 73877
AA7 (2): 197261; 189248
AA8 (3): 77118; 101574; 152183
AA8+AA3 (1): 131198
AA8+AA3+CBM1 (1): 196654
AA9 (21): 195077; 161328; 187601; 153053; 197935; 190086; 86185; 187574; 154343; 196598; 197683; 173689; 127448; 192485; 63739; 185314; 170738; 158284; 151895; 170776; 11017
AA9+CBM1 (3): 167855; 143789; 84453
AA11 (4): 140402; 198804; 46390; 198103
AA12 (2): 193116; 79856
AA13+CBM20 (1): 179016
AA14 (1): 174430
AA16 (1): 29309
CBM13 (1): 189252
CBM18+CBM18 (1): 101073
CBM18+CBM18+CBM18+CE4 (1): 175108
CBM18+CBM18+GH18 (4): 180389; 10212; 185167; 198145
CBM18+CE4+CBM18+CBM18 (1): 30335
CBM18+GH16 (1): 112305
CBM21 (1): 195242
CBM48 (1): 161669
CBM48+GH13 (1): 164557
CBM50 (4): 155744; 177602; 98422; 53950
CBM50+CBM18+CBM18 (1): 194958
CBM50+CBM50 (2): 154292; 190776
CBM50+CBM50+CBM50+CBM18+GH18 (1): 190825
CBM50+CBM50+CBM50+CBM50 (1): 10196
CBMnc (2): 140346; 197183